One subsystem of phaeogem Schizocladia ischiensis, a genome-scale metabolic model of Schizocladia ischiensis: 3 reactions and 6 genes.

1. Trimethylaminoacetate:L-homosysteine S-methyltransferase
   L-homocysteine + glycine betaine => L-methionine + N,N-dimethylglycine  (cytosol)
   Genes: S_ischiensis_contig40_12353_1

2. 5,10-Methylenetetrahydrofolate:glycine hydroxymethyltransferase
   L-serine + a tetrahydrofolate <=> glycine + a 5,10-methylenetetrahydrofolate + H2O  (cytosol)
   Genes: (S_ischiensis_contig5_14214_1) or (S_ischiensis_contig10_1558_1) or (S_ischiensis_contig3_8974_1) or (S_ischiensis_contig3_8974_1 and S_ischiensis_contig5_14214_1)

3. RXN-22741
   sarcosine + a tetrahydrofolate + an oxidized electron-transfer flavoprotein + H+ => glycine + a 5,10-methylenetetrahydrofolate + a reduced electron-transfer flavoprotein  (cytosol)
   Genes: (S_ischiensis_contig42_12756_1) or (S_ischiensis_contig42_12755_1)

Genes: S_ischiensis_contig40_12353_1, S_ischiensis_contig5_14214_1, S_ischiensis_contig10_1558_1, S_ischiensis_contig3_8974_1, S_ischiensis_contig42_12756_1, S_ischiensis_contig42_12755_1

Subsystem: glycine betaine degradation II (mammalian)